MapMan bin: Cellular respiration > oxidative phosphorylation > cytochrome c > CCM cytochrome c maturation system (system I) > heme chaperone (CcmE)
Species: Aquilegia oxysepala
Database: MapMan bin assignment (PLAZA 5.0)
Identifier: 2.4.4.2.2
Parent bin: Cellular respiration > oxidative phosphorylation > cytochrome c > CCM cytochrome c maturation system (system I)

Genes assigned to this bin (2):
- Aqoxy2G00055
- Aqoxy4G00577
